Pathway: Folate transport and metabolism - Aquincola tertiaricarbonis
KEGG pathway ater04981
Organism: Aquincola tertiaricarbonis (Prokaryotes > Bacteria > Betaproteobacteria > Aquincola)
Genes are placed on KEGG's reference pathway by orthology. The organism may not use every step.
Class: Organismal Systems > Digestive system

Genes:
- MW290_30175: 5-formyltetrahydrofolate cyclo-ligase [K01934; EC 6.3.3.2]
- MW290_21980: dihydrofolate reductase [K00287; EC 1.5.1.3]
- MW290_02215: serine hydroxymethyltransferase [K00600; EC 2.1.2.1]
- MW290_08930: serine hydroxymethyltransferase [K00600; EC 2.1.2.1]
- MW290_22025: thymidylate synthase [K00560; EC 2.1.1.45]
- mmuM (MW290_05270): homocysteine S-methyltransferase [K00547; EC 2.1.1.10]
- metH (MW290_31195): methionine synthase [K00548; EC 2.1.1.13]
- MW290_31210: homocysteine S-methyltransferase family protein [K00548; EC 2.1.1.13]
